A KEGG organism pathway
Organism: Corynebacterium fournieri (Prokaryotes > Bacteria > Actinomycetota > Corynebacterium)
Projected from a reference pathway through KEGG orthologs, so not all of it need apply to this organism.

Reaction sequence 1:
(1) L-Serine => O-Acetyl-L-serine. L-Serine + Acetyl-CoA <=> O-Acetyl-L-serine + CoA (R00586, EC 2.3.1.30). Catalysed by serine O-acetyltransferase: cysE (CFOUR_09160).
(2) O-Acetyl-L-serine + Hydrogen sulfide => L-Cysteine. O-Acetyl-L-serine + Hydrogen sulfide <=> L-Cysteine + Acetate (R00897, EC 2.5.1.47). Catalysed by cysteine synthase: cysK1 (CFOUR_09155).

Reaction sequence 2 (genes listed for only part of it):
(1) Sulfate <=> Adenylyl sulfate. ATP + Sulfate <=> Diphosphate + Adenylyl sulfate (R00529, EC 2.7.7.4). Catalysed by sulfate adenylyltransferase subunit 1: cysNC (CFOUR_10010); sulfate adenylyltransferase subunit 2: cysD (CFOUR_10015).
(2) Adenylyl sulfate => 3'-Phosphoadenylyl sulfate. Reaction R00509. No gene is listed for this step.
(3) 3'-Phosphoadenylyl sulfate => Sulfite. Thioredoxin + 3'-Phosphoadenylyl sulfate <=> Thioredoxin disulfide + Sulfite + Adenosine 3',5'-bisphosphate (R02021, EC 1.8.4.8). Catalysed by phosphoadenosine phosphosulfate reductase: cysH (CFOUR_10020).
(4) Sulfite <=> Hydrogen sulfide. Hydrogen sulfide + 6 Oxidized ferredoxin + 3 H2O <=> Sulfite + 6 Reduced ferredoxin + 6 H+ (R00859, EC 1.8.7.1). Catalysed by sulfite reductase (ferredoxin): sir (CFOUR_10030).

Further reactions:
  3'-Phosphoadenylyl sulfate => Adenylyl sulfate. 3'-Phosphoadenylyl sulfate + H2O <=> Adenylyl sulfate + Orthophosphate (R00508, EC 3.1.3.7). Catalysed by 3'(2'), 5'-bisphosphate nucleotidase: cysQ (CFOUR_03210); bifunctional oligoribonuclease and PAP phosphatase NrnA: nrnA (CFOUR_06950).
  O-Succinyl-L-homoserine + Hydrogen sulfide => Succinate + L-Homocysteine. O-Succinyl-L-homoserine + Hydrogen sulfide <=> L-Homocysteine + Succinate (R01288, EC 2.5.1.48). Catalysed by cystathionine gamma-synthase: metB (CFOUR_08800).
  Thiosulfate => Sulfite. Thiosulfate + Cyanide ion <=> Sulfite + Thiocyanate (R01931, EC 2.8.1.1). Catalysed by thiosulfate/3-mercaptopyruvate sulfurtransferase: sseA1 (CFOUR_02375), sseA2 (CFOUR_09890).
  L-Homoserine => O-Succinyl-L-homoserine. Succinyl-CoA + L-Homoserine <=> CoA + O-Succinyl-L-homoserine (R01777, EC 2.3.1.46). Catalysed by homoserine O-acetyltransferase/O-succinyltransferase: metX (CFOUR_02210).

Name of this pathway: Sulfur metabolism - Corynebacterium fournieri
KEGG pathway cfou00920
Class: Metabolism > Energy metabolism

Sulfur is an essential element for life and the metabolism of organic sulfur compounds plays an important role in the global sulfur cycle. Sulfur occurs in various oxidation states ranging from +6 in sulfate to -2 in sulfide (H2S). Sulfate reduction can occur in both an energy consuming assimilatory pathway and an energy producing dissimilatory pathway. The assimilatory pathway, which is found in a wide range of organisms, produces reduced sulfur compounds for the biosynthesis of S-containing amino acids and does not lead to direct excretion of sulfide. In the dissimilatory pathway, which is restricted to obligatory anaerobic bacterial and archaeal lineages, sulfate (or sulfur) is the terminal electron acceptor of the respiratory chain producing large quantities of inorganic sulfide. Both pathways start from the activation of sulfate by reaction with ATP to form adenylyl sulfate (APS). In the assimilatory pathway APS is converted to 3'-phosphoadenylyl sulfate (PAPS) and then reduced to sulfite, and sulfite is further reduced to sulfide by the assimilatory sulfite reductase. In the dissimilatory pathway APS is directly reduced to sulfite, and sulfite is further reduced to sulfide by the dissimilatory sulfite reductase. The capacity for oxidation of sulfur is quite widespread among bacteria and archaea, comprising phototrophs and chemolithoautotrophs. The SOX (sulfur-oxidation) system is a well-known sulfur oxidation pathway and is found in both photosynthetic and non-photosynthetic sulfur-oxidizing bacteria. Green sulfur bacteria and purple sulfur bacteria carry out anoxygenic photosynthesis with reduced sulfur compounds such as sulfide and elemental sulfur, as well as thiosulfate (in some species with the SOX system), as the electron donor for photoautotrophic growth. In some chemolithoautotrophic sulfur oxidizers (such as Thiobacillus denitrificans), it has been suggested that dissimilatory sulfur reduction enzymes operate in the reverse direction, forming a sulfur oxidation pathway from sulfite to APS and then to sulfate.

Modules complete in this genome:
  Cysteine biosynthesis, serine => cysteine (M00021)
